EMBL GEMs Massiliomicrobiota timonensis An13: Amino Acid Metabolism
Organism: Massiliomicrobiota timonensis An13
3 reactions and 2 genes.
The model file names no subsystems; reactions are grouped by the subsystem or pathway that their identifiers have in BiGG, VMH, KEGG or MetaCyc, so a group may be only a fragment of its pathway.

reaction | equation | compartment | EC | gene rule | PMID
PACCOAL3: Phenylacetate-CoA ligase (indoleacetate) | ATP + Coenzyme A + Indole 3 acetate => AMP + Diphosphate + S-2-(indol-3-yl)acetyl-CoA | cytosol | - | - | -
PLPS: Pyridoxal-5-phosphate synthase | Glyceraldehyde 3-phosphate + L-Glutamine + Alpha-D-Ribose 5-phosphate => L-Glutamate + H+ + 3 H2O + Phosphate + Pyridoxal 5'-phosphate | cytosol | - | - | -
ORNTAC: Ornithine transacetylase | N2-Acetyl-L-ornithine + L-Glutamate <=> N-Acetyl-L-glutamate + Ornithine | cytosol | 2.3.1.35 | WP_087357082.1 or WP_087358071.1 | -